Regulon: KN540675.1_FG003 targets
Species: Oryza longistaminata
Database: PlantRegMap
Method: promoter scan with the factor's binding motif, no further support

Genes with the motif in their promoter (702):
AMDW01069324.1_FG001, KN541035.1_FG001, KN542210.1_FG001, KN540921.1_FG002, KN540783.1_FG001, KN538793.1_FG039, KN538959.1_FG008, KN538985.1_FG010, KN538781.1_FG050, KN541008.1_FG001, KN538699.1_FG083, KN538964.1_FG014, KN542423.1_FG001, KN539090.1_FG008, KN539666.1_FG004, KN540746.1_FG003, KN539835.1_FG005, KN539707.1_FG011, KN542140.1_FG001, KN542508.1_FG001, KN541050.1_FG001, KN543817.1_FG001, KN539034.1_FG002, KN538809.1_FG005, KN543413.1_FG003,
KN541999.1_FG001, KN539245.1_FG005, KN539295.1_FG013, KN538720.1_FG010, KN543078.1_FG001, KN538874.1_FG019, KN542435.1_FG001, KN538975.1_FG004, KN538731.1_FG060, KN540171.1_FG005, KN539533.1_FG002, KN542085.1_FG002, KN539028.1_FG003, KN541665.1_FG001, KN538688.1_FG052, KN539426.1_FG003, KN540125.1_FG002, KN539876.1_FG004, KN538778.1_FG045, KN540550.1_FG001, KN539429.1_FG009, KN541184.1_FG002, KN542200.1_FG002, KN538681.1_FG069, KN539422.1_FG003,
KN544036.1_FG001, KN541292.1_FG004, KN539109.1_FG002, KN539047.1_FG016, KN539801.1_FG007, KN541500.1_FG003, KN540430.1_FG002, KN539323.1_FG003, KN538718.1_FG016, KN542676.1_FG001, KN538983.1_FG016, KN543775.1_FG001, KN539984.1_FG004, KN541236.1_FG001, KN538855.1_FG032, KN538692.1_FG073, KN542611.1_FG002, KN539436.1_FG012, KN538895.1_FG002, KN539427.1_FG011, KN539058.1_FG008, KN538752.1_FG026, KN538939.1_FG005, KN538850.1_FG023, KN539404.1_FG002,
KN538960.1_FG009, KN539562.1_FG005, KN539688.1_FG002, KN538684.1_FG050, KN539171.1_FG001, KN540501.1_FG002, KN540571.1_FG001, KN540772.1_FG002, AMDW01040930.1_FG001, KN540517.1_FG001, KN541745.1_FG002, KN538863.1_FG009, KN538857.1_FG004, KN538682.1_FG007, KN539649.1_FG001, KN542146.1_FG001, KN538810.1_FG005, KN538806.1_FG050, KN539168.1_FG001, KN540116.1_FG002, KN541247.1_FG001, KN538683.1_FG112, KN543262.1_FG001, KN542073.1_FG004, KN542657.1_FG003,
KN541986.1_FG001, KN538908.1_FG001, KN538709.1_FG006, KN539823.1_FG003, AMDW01067519.1_FG001, KN538683.1_FG107, KN540220.1_FG003, KN539186.1_FG011, KN541989.1_FG002, KN538947.1_FG015, KN542419.1_FG003, KN538681.1_FG021, KN541964.1_FG002, KN539516.1_FG007, KN541380.1_FG001, KN538784.1_FG002, KN538828.1_FG004, KN539181.1_FG002, KN539120.1_FG004, KN541495.1_FG002, KN539158.1_FG004, KN538734.1_FG002, KN540292.1_FG001, AMDW01044585.1_FG001, KN539753.1_FG004,
KN538955.1_FG022, KN538755.1_FG024, KN541257.1_FG002, KN540293.1_FG005, KN539712.1_FG004, KN539970.1_FG002, KN539708.1_FG001, KN539318.1_FG009, KN541595.1_FG001, KN538808.1_FG043, KN539057.1_FG015, KN539231.1_FG004, KN538740.1_FG065, KN538968.1_FG016, KN539814.1_FG002, KN540560.1_FG001, KN540278.1_FG003, KN538940.1_FG009, KN539930.1_FG007, KN538974.1_FG009, KN539342.1_FG005, KN538905.1_FG007, KN539177.1_FG007, KN540596.1_FG002, KN538715.1_FG020,
KN539405.1_FG005, KN540043.1_FG003, AMDW01051603.1_FG001, KN543600.1_FG001, KN538771.1_FG018, KN542564.1_FG001, KN538693.1_FG100, KN538737.1_FG009, KN540282.1_FG009, AMDW01037693.1_FG001, KN541533.1_FG002, KN538688.1_FG100, KN539251.1_FG006, KN539085.1_FG007, KN538944.1_FG019, KN539678.1_FG001, KN538785.1_FG008, KN541278.1_FG003, KN538745.1_FG080, KN538684.1_FG159, KN539320.1_FG001, KN538681.1_FG299, KN538979.1_FG001, KN538857.1_FG021, KN538866.1_FG011,
KN544006.1_FG001, KN538839.1_FG005, KN538758.1_FG015, KN539129.1_FG009, KN538712.1_FG053, KN538872.1_FG003, KN539466.1_FG003, KN541605.1_FG001, KN539371.1_FG016, KN539942.1_FG003, KN541619.1_FG003, KN538994.1_FG005, KN538816.1_FG038, KN538849.1_FG008, KN539384.1_FG006, KN538897.1_FG024, KN538806.1_FG002, KN539303.1_FG007, KN544424.1_FG001, KN539466.1_FG006, KN539918.1_FG004, KN540208.1_FG006, KN548445.1_FG001, KN540544.1_FG001, KN541849.1_FG003,
KN543234.1_FG001, KN538903.1_FG012, KN539232.1_FG001, KN541524.1_FG005, KN538964.1_FG010, KN538722.1_FG030, KN539364.1_FG011, KN538726.1_FG046, KN539187.1_FG009, KN538689.1_FG055, KN540288.1_FG006, KN540305.1_FG005, AMDW01034847.1_FG001, KN539292.1_FG009, KN542412.1_FG002, KN538829.1_FG003, KN538699.1_FG011, KN538696.1_FG052, KN539362.1_FG010, KN541824.1_FG002, KN539373.1_FG011, KN539466.1_FG004, KN539919.1_FG002, KN540872.1_FG004, KN540766.1_FG004,
AMDW01030979.1_FG001, KN542428.1_FG001, KN539731.1_FG005, KN539629.1_FG007, KN544479.1_FG001, KN539239.1_FG010, KN538691.1_FG013, KN539242.1_FG013, KN539996.1_FG001, KN540041.1_FG001, KN539266.1_FG006, KN539654.1_FG002, KN539533.1_FG005, KN538826.1_FG009, KN538799.1_FG011, KN539582.1_FG012, KN539694.1_FG008, KN543657.1_FG001, KN541764.1_FG004, KN539891.1_FG005, KN539799.1_FG009, KN538847.1_FG043, KN539511.1_FG009, KN548663.1_FG001, KN539727.1_FG001,
KN539484.1_FG007, KN538683.1_FG108, KN538926.1_FG022, KN540219.1_FG003, KN539635.1_FG005, KN540978.1_FG002, KN538783.1_FG028, KN538932.1_FG014, KN543550.1_FG002, KN539365.1_FG003, KN547023.1_FG001, KN538766.1_FG005, KN538840.1_FG006, KN538693.1_FG087, KN538708.1_FG050, KN538755.1_FG009, KN538916.1_FG001, KN538739.1_FG020, KN538807.1_FG042, KN541689.1_FG001, KN544454.1_FG001, KN539034.1_FG021, KN540431.1_FG001, KN539263.1_FG010, KN540415.1_FG002,
KN539191.1_FG005, KN540219.1_FG001, KN538722.1_FG008, KN539108.1_FG004, AMDW01118779.1_FG001, KN539721.1_FG004, KN538691.1_FG137, KN541956.1_FG004, KN538805.1_FG008, KN542395.1_FG002, KN540080.1_FG006, KN540998.1_FG003, KN540664.1_FG001, KN541232.1_FG002, KN539811.1_FG001, KN539318.1_FG001, KN539949.1_FG009, KN541251.1_FG001, KN542242.1_FG002, KN538807.1_FG037, KN539540.1_FG001, KN539074.1_FG006, KN539316.1_FG001, KN539362.1_FG005, KN542472.1_FG001,
KN539783.1_FG007, KN541315.1_FG002, KN539448.1_FG011, KN538686.1_FG047, KN538758.1_FG054, KN539232.1_FG009, KN538743.1_FG044, KN540011.1_FG008, KN540354.1_FG004, KN539255.1_FG005, KN538726.1_FG051, KN538731.1_FG036, KN539344.1_FG011, KN539548.1_FG002, KN538909.1_FG016, KN539281.1_FG009, KN538684.1_FG002, KN540117.1_FG001, KN540955.1_FG002, KN538685.1_FG009, KN542996.1_FG002, KN539170.1_FG001, KN542820.1_FG001, KN539557.1_FG007, KN540015.1_FG003,
KN539663.1_FG002, KN539690.1_FG005, KN539405.1_FG010, KN539012.1_FG006, KN540424.1_FG002, KN539336.1_FG013, KN538758.1_FG020, KN539809.1_FG008, KN541170.1_FG004, KN539001.1_FG010, KN539145.1_FG008, KN538985.1_FG009, KN541501.1_FG001, AMDW01040656.1_FG001, KN539551.1_FG002, KN539858.1_FG008, KN538717.1_FG082, KN538777.1_FG012, AMDW01040177.1_FG001, KN540259.1_FG001, KN538947.1_FG017, KN545651.1_FG001, KN539397.1_FG003, KN539224.1_FG009, KN541399.1_FG002,
KN538681.1_FG302, KN540813.1_FG001, KN539525.1_FG005, KN539796.1_FG007, KN539180.1_FG011, KN538833.1_FG043, KN542694.1_FG003, KN538806.1_FG001, AMDW01035576.1_FG001, KN539271.1_FG002, KN538868.1_FG013, KN540880.1_FG001, KN538809.1_FG041, KN540363.1_FG003, KN539606.1_FG004, AMDW01030768.1_FG001, KN539972.1_FG003, KN541673.1_FG003, KN539475.1_FG006, KN540017.1_FG002, KN538753.1_FG001, KN538806.1_FG047, KN538850.1_FG031, KN540237.1_FG001, KN539511.1_FG005,
KN539776.1_FG003, KN543212.1_FG001, KN538716.1_FG068, KN539426.1_FG005, KN538842.1_FG014, KN539608.1_FG009, KN539715.1_FG003, KN543633.1_FG001, KN540123.1_FG002, KN538681.1_FG135, KN539126.1_FG010, KN538814.1_FG017, KN540805.1_FG002, KN538681.1_FG227, KN541596.1_FG005, KN542500.1_FG001, AMDW01039550.1_FG001, KN542111.1_FG002, KN539901.1_FG004, KN539033.1_FG012, KN540128.1_FG001, KN538758.1_FG052, KN539408.1_FG002, KN539031.1_FG005, KN541133.1_FG003,
KN538705.1_FG027, KN540308.1_FG003, KN539706.1_FG008, KN539398.1_FG004, KN540966.1_FG002, KN540474.1_FG001, KN538682.1_FG274, KN538742.1_FG050, KN539399.1_FG002, KN538777.1_FG008, KN539082.1_FG006, KN539574.1_FG003, KN543328.1_FG001, KN538783.1_FG041, KN539181.1_FG004, KN539832.1_FG006, KN538869.1_FG006, KN541685.1_FG002, KN540972.1_FG002, KN542412.1_FG001, KN539353.1_FG008, KN538852.1_FG027, KN538745.1_FG002, AMDW01132745.1_FG001, AMDW01025371.1_FG001,
KN540066.1_FG001, KN539078.1_FG005, KN538968.1_FG010, KN538767.1_FG001, AMDW01035874.1_FG001, KN538681.1_FG309, KN542668.1_FG001, KN540835.1_FG003, KN540144.1_FG001, KN538689.1_FG009, KN540309.1_FG001, KN538715.1_FG010, KN538701.1_FG048, KN538688.1_FG179, KN538745.1_FG013, KN539214.1_FG003, AMDW01037808.1_FG001, KN541358.1_FG002, KN542121.1_FG001, KN540852.1_FG006, KN539461.1_FG007, KN541226.1_FG004, KN543393.1_FG001, KN539039.1_FG009, KN540176.1_FG001,
KN541061.1_FG002, KN539518.1_FG001, KN541524.1_FG006, KN538795.1_FG013, KN538699.1_FG049, KN542707.1_FG001, KN540915.1_FG005, KN542662.1_FG001, KN538849.1_FG034, KN542862.1_FG002, KN544255.1_FG001, KN540407.1_FG002, KN539145.1_FG005, AMDW01033056.1_FG001, KN542449.1_FG001, KN538753.1_FG021, KN539459.1_FG002, KN538846.1_FG007, KN539777.1_FG006, KN540273.1_FG004, KN541862.1_FG001, KN538998.1_FG008, KN539079.1_FG004, KN541473.1_FG002, KN539246.1_FG007,
KN538879.1_FG026, KN539453.1_FG005, KN539063.1_FG009, KN539395.1_FG003, AMDW01040623.1_FG001, KN539520.1_FG005, KN538797.1_FG008, KN542294.1_FG001, KN539213.1_FG006, AMDW01060160.1_FG001, KN538861.1_FG006, KN539945.1_FG005, KN538696.1_FG113, KN540239.1_FG002, KN538765.1_FG056, KN541731.1_FG002, KN539099.1_FG008, KN541296.1_FG002, KN539667.1_FG007, KN543768.1_FG001, KN540255.1_FG008, KN541838.1_FG003, KN542393.1_FG001, KN540479.1_FG002, KN541223.1_FG002,
KN540096.1_FG001, KN541842.1_FG001, KN539426.1_FG002, KN541084.1_FG003, KN539884.1_FG003, KN538971.1_FG004, KN539082.1_FG014, KN539400.1_FG020, KN540210.1_FG010, KN539046.1_FG001, KN538682.1_FG001, KN538916.1_FG010, KN538706.1_FG024, KN538735.1_FG064, KN538745.1_FG024, KN544715.1_FG001, KN539331.1_FG002, KN538852.1_FG036, KN539175.1_FG003, KN539722.1_FG006, KN538791.1_FG008, KN540417.1_FG007, KN539986.1_FG006, KN539171.1_FG012, KN539085.1_FG009,
KN538685.1_FG115, KN538714.1_FG047, KN539626.1_FG003, KN539400.1_FG010, AMDW01036462.1_FG001, KN539095.1_FG010, KN538842.1_FG016, KN541863.1_FG002, KN539996.1_FG005, KN539843.1_FG007, KN538939.1_FG011, KN540336.1_FG005, KN538895.1_FG035, KN540559.1_FG002, KN538959.1_FG002, KN539196.1_FG002, KN540008.1_FG004, KN540144.1_FG004, KN542354.1_FG002, KN540360.1_FG008, KN539509.1_FG007, KN542789.1_FG002, KN542203.1_FG002, KN540877.1_FG001, KN539384.1_FG010,
KN539967.1_FG002, KN539698.1_FG005, KN539559.1_FG009, KN539141.1_FG002, KN540111.1_FG003, KN540069.1_FG003, KN539360.1_FG012, KN540655.1_FG003, KN538696.1_FG008, KN541344.1_FG001, KN542387.1_FG001, KN539950.1_FG004, KN538801.1_FG016, KN543755.1_FG001, KN538831.1_FG023, KN539187.1_FG005, KN539380.1_FG006, KN538934.1_FG006, KN544087.1_FG001, KN540888.1_FG002, KN538737.1_FG001, KN538694.1_FG067, KN539439.1_FG002, KN540025.1_FG003, KN538688.1_FG191,
KN541524.1_FG002, AMDW01033336.1_FG001, KN539156.1_FG010, KN539755.1_FG006, KN540368.1_FG003, KN542556.1_FG002, KN539076.1_FG012, KN539674.1_FG003, KN539588.1_FG002, KN539094.1_FG014, KN539968.1_FG007, KN539573.1_FG005, KN539685.1_FG007, KN541388.1_FG003, KN539742.1_FG007, KN538785.1_FG060, KN542674.1_FG001, KN538989.1_FG001, KN538715.1_FG017, KN538719.1_FG015, KN539493.1_FG002, KN539990.1_FG003, KN539297.1_FG003, KN540735.1_FG001, AMDW01036234.1_FG001,
KN539937.1_FG004, KN538698.1_FG014, KN539788.1_FG003, KN538925.1_FG011, KN539539.1_FG003, KN539785.1_FG002, AMDW01056248.1_FG001, KN538804.1_FG024, KN539400.1_FG007, KN539475.1_FG003, KN540542.1_FG003, KN538711.1_FG095, KN538717.1_FG045, KN543079.1_FG002, KN544544.1_FG001, KN542113.1_FG001, KN541195.1_FG006, KN541325.1_FG002, KN538746.1_FG043, KN541977.1_FG001, KN539117.1_FG001, KN538767.1_FG027, KN539035.1_FG004, AMDW01040822.1_FG002, KN539279.1_FG005,
KN539400.1_FG014, KN540644.1_FG005, AMDW01031670.1_FG001, KN538713.1_FG087, KN538727.1_FG014, KN539202.1_FG005, KN538922.1_FG008, KN539251.1_FG004, KN538712.1_FG096, KN539219.1_FG003, KN538863.1_FG003, KN539031.1_FG017, KN539272.1_FG005, KN540697.1_FG006, KN538715.1_FG126, KN541994.1_FG001, KN539314.1_FG001, KN539854.1_FG003, KN541809.1_FG001, KN539882.1_FG008, KN542773.1_FG001, KN541170.1_FG005, KN539135.1_FG005, KN539046.1_FG015, KN539601.1_FG002,
KN539837.1_FG001, KN538804.1_FG008, KN540298.1_FG001, KN539058.1_FG005, KN540302.1_FG001, KN538682.1_FG094, KN539114.1_FG003, KN539736.1_FG002, KN541232.1_FG003, KN542760.1_FG001, KN538763.1_FG013, KN539335.1_FG004, KN538939.1_FG019, KN540550.1_FG006, KN541594.1_FG002, KN539528.1_FG003, KN538882.1_FG009, KN538872.1_FG012, KN540171.1_FG006, KN540609.1_FG001, KN539677.1_FG009, KN539485.1_FG003, KN540804.1_FG003, KN538807.1_FG055, KN539582.1_FG010,
KN539003.1_FG018, KN539276.1_FG007, KN539253.1_FG006, KN538885.1_FG014, AMDW01055327.1_FG001, KN538695.1_FG008, KN542440.1_FG001, KN538698.1_FG088, KN538688.1_FG043, KN540217.1_FG007, KN538886.1_FG013, KN543184.1_FG001, KN539349.1_FG003, KN540247.1_FG001, AMDW01083102.1_FG001, KN540312.1_FG001, KN541466.1_FG001, AMDW01039886.1_FG001, KN538809.1_FG036, KN539003.1_FG013, KN539068.1_FG005, KN541389.1_FG002, KN538708.1_FG038, KN538774.1_FG047, KN540413.1_FG002,
KN539326.1_FG003, AMDW01134038.1_FG001
